Glycine biosynthesis in Vescimonas fastidiosa

Class: Amino-acid biosynthesis. Proteins placed by automatic annotation (unreviewed entries).

Sub-pathway: glycine from L-serine
Step 1 of 1: glycine hydroxymethyltransferase (EC 2.1.2.1). Genes: glyA (MM35RIKEN_12460, A0A810PTD9)
  (6R)-5,10-methylene-5,6,7,8-tetrahydrofolate + glycine + H2O = (6S)-5,6,7,8-tetrahydrofolate + L-serine [RHEA:15481]
